MapMan bin: Protein biosynthesis > aminoacyl-tRNA synthetase activities > threonine-tRNA ligase
Species: Magnolia biondii
Database: MapMan bin assignment (PLAZA 5.0)
Identifier: 17.2.19
Parent bin: Protein biosynthesis > aminoacyl-tRNA synthetase activities

Genes assigned to this bin (2):
- MBI04_g06583_MAGBIO
- MBI19_g06153_MAGBIO
